Organism: Paenibacillus algorifonticola. Proteins placed by automatic annotation (unreviewed entries).

Sub-pathway: (S)-dihydroorotate from bicarbonate
Step 1 of 3: carbamoyl-phosphate synthase (glutamine-hydrolyzing) (EC 6.3.5.5); glutaminase (EC 3.5.1.2). Genes: carA (SAMN04487969_10180, A0A1I1XTT8)
  hydrogencarbonate + L-glutamine + 2 ATP + H2O = carbamoyl phosphate + L-glutamate + 2 ADP + phosphate + 2 H(+) [RHEA:18633]
  L-glutamine + H2O = L-glutamate + NH4(+) [RHEA:15889]
Step 1 of 3: carbamoyl-phosphate synthase (glutamine-hydrolyzing) (EC 6.3.5.5); carbamoyl-phosphate synthase (ammonia) (EC 6.3.4.16). Genes: carB (SAMN04487969_10181, A0A1I1XTQ4)
  hydrogencarbonate + L-glutamine + 2 ATP + H2O = carbamoyl phosphate + L-glutamate + 2 ADP + phosphate + 2 H(+) [RHEA:18633]
  hydrogencarbonate + NH4(+) + 2 ATP = carbamoyl phosphate + 2 ADP + phosphate + 2 H(+) [RHEA:18029]
Step 2 of 3: aspartate carbamoyltransferase (EC 2.1.3.2). Genes: pyrB (SAMN04487969_10178, A0A1I1XVB4)
  carbamoyl phosphate + L-aspartate = N-carbamoyl-L-aspartate + phosphate + H(+) [RHEA:20013]
Step 3 of 3: dihydroorotase (EC 3.5.2.3). Genes: pyrC (SAMN04487969_10179, A0A1I1XXT5)
  (S)-dihydroorotate + H2O = N-carbamoyl-L-aspartate + H(+) [RHEA:24296]

Sub-pathway: orotate from (S)-dihydroorotate (quinone route)
Step 1 of 1: dihydroorotate dehydrogenase (quinone) (EC 1.3.5.2); dihydroorotate dehydrogenase (NAD(+)) (EC 1.3.1.14). Genes: pyrD (SAMN04487969_102175, A0A1I1ZYW6)
  (S)-dihydroorotate + a quinone = orotate + a quinol [RHEA:30187]
  (S)-dihydroorotate + NAD(+) = orotate + NADH + H(+) [RHEA:13513]

Sub-pathway: UMP from orotate
Step 1 of 2: orotate phosphoribosyltransferase (EC 2.4.2.10). Genes: pyrE (SAMN04487969_10183, A0A1I1XTN9), pyrE (SAMN04487969_10277, A0A1I1ZTL6)
  orotidine 5'-phosphate + diphosphate = orotate + 5-phospho-alpha-D-ribose 1-diphosphate [RHEA:10380]
Step 2 of 2: orotidine-5'-phosphate decarboxylase (EC 4.1.1.23). Genes: pyrF (SAMN04487969_10182, A0A1I1XTS0), pyrF (SAMN04487969_10763, A0A1I2DKN3)
  orotidine 5'-phosphate + H(+) = UMP + CO2 [RHEA:11596]

Pathway: UMP biosynthesis via de novo pathway (pyrimidine metabolism) in Paenibacillus algorifonticola.
